Organism: Cyanidioschyzon merolae
Source: MapMan bin assignment (Mercator4 X4, Ensembl Plants 39)

Squalene synthase (1):
CYME_CMG178C

Squalene epoxidase (1):
- CYME_CMH256C (squalene monooxygenase)

MapMan bin: Secondary metabolism > terpenoids > terpenoid synthesis > cycloartenol synthesis
Identifier: 9.1.3.3
Parent bin: Secondary metabolism > terpenoids > terpenoid synthesis
Child terms with annotated genes: Secondary metabolism > terpenoids > terpenoid synthesis > cycloartenol synthesis > squalene synthase (1); Secondary metabolism > terpenoids > terpenoid synthesis > cycloartenol synthesis > squalene epoxidase (1)
